AGORA2 Corynebacterium casei LMG S 19264: Citric acid cycle
Organism: Corynebacterium casei LMG S 19264
18 reactions and 12 genes.

1. aconitase (half-reaction A, Citrate hydro-lyase), EC 4.2.1.3
   Citrate <=> cis-Aconitate + H2O  (cytosol)
   Genes: (CCASEI_RS04190 or CCASEI_RS07320) and unknown gene

2. aconitase (half-reaction B, Isocitrate hydro-lyase), EC 4.2.1.3
   cis-Aconitate + H2O <=> Isocitrate  (cytosol)
   Genes: unknown gene and (CCASEI_RS04190 or CCASEI_RS07320)

3. Oxaloacetate synthase, reversible, EC 2.3.3.1, 2.3.3.3, 4.1.3.7
   Citrate + CoA + H+ <=> Acetyl-CoA + H2O + Oxaloacetate  (cytosol)
   Genes: CCASEI_RS10220

4. Malate Dehydrogenase, EC 1.1.1.299, 1.1.1.37
   L-malate + NAD+ <=> H+ + NADH + Oxaloacetate  (cytosol)
   Genes: CCASEI_RS03805 or CCASEI_RS10970

5. succinate dehyrdogenase, EC 1.3.99.1
   FADH2 + Ubiquinone-8 <=> FAD + Ubiquinol-8  (cytosol)
   Genes: CCASEI_RS02115 and CCASEI_RS02110

6. 3-Carboxy-1-hydroxypropyl-ThPP:lipoamide, EC 1.2.4.2
   3-Carboxy-1-hydroxypropyl-ThPP + lipoamide <=> S-Succinyldihydrolipoamide + Thiamine diphosphate  (cytosol)
   Genes: CCASEI_RS08925

7. 2-oxoglutarate dehydrogenase, EC 1.2.4.2
   2-Oxoglutarate + H+ + Thiamine diphosphate => 3-Carboxy-1-hydroxypropyl-ThPP + CO2  (cytosol)
   Genes: CCASEI_RS08925

8. fumarate reductase, EC 1.3.99.1
   Fumarate + Menaquinol 8 => Menaquinone 8 + Succinate  (cytosol)
   Genes: CCASEI_RS02110 or (CCASEI_RS02115 and CCASEI_RS02110)

9. Malate dehydrogenase (menaquinone 8 as acceptor), EC 1.1.5.4
   L-malate + Menaquinone 8 => Menaquinol 8 + Oxaloacetate  (cytosol)
   Genes: CCASEI_RS06095

10. succinate dehydrogenase, EC 1.3.5.2
   FAD + Succinate <=> FADH2 + Fumarate  (cytosol)
   Genes: CCASEI_RS02115 and CCASEI_RS02110 and unknown gene

11. fumarate reductase, EC 1.3.99.1
   2-Demethylmenaquinol 8 + Fumarate => 2-Demethylmenaquinone 8 + Succinate  (cytosol)
   Genes: CCASEI_RS02110 or (CCASEI_RS02115 and CCASEI_RS02110)

12. succinate dehydrogenase (irreversible), EC 1.3.5.2
   Ubiquinone-8 + Succinate => Fumarate + Ubiquinol-8  (cytosol)
   Genes: CCASEI_RS02110 or (CCASEI_RS02110 and CCASEI_RS02115)

13. fumarate reductase, EC 1.3.99.1
   Fumarate + Ubiquinol-8 => Ubiquinone-8 + Succinate  (cytosol)

14. succinyl-CoA synthetase (ADP-forming), EC 6.2.1.5
   ATP + CoA + Succinate <=> ADP + phosphate + Succinyl-CoA  (cytosol)
   Genes: CCASEI_RS00150 and CCASEI_RS00155

15. succinyl-CoA:enzyme N6-(dihydrolipoyl)lysine S-succinyltransferase, irreversible
   dihydrolipoamide + Succinyl-CoA => S-Succinyldihydrolipoamide + CoA  (cytosol)
   Genes: CCASEI_RS08925

16. Fumarase, EC 4.2.1.2
   Fumarate + H2O <=> L-malate  (cytosol)
   Genes: CCASEI_RS09505

17. (S)-Malate:FAD oxidoreductase, irreversible
   FAD + L-malate => FADH2 + Oxaloacetate  (cytosol)
   Genes: CCASEI_RS06095

18. Malate dehydrogenase (ubiquinone 8 as acceptor), EC 1.1.5.4
   L-malate + Ubiquinone-8 => Oxaloacetate + Ubiquinol-8  (cytosol)
   Genes: CCASEI_RS06095

Genes: CCASEI_RS08925, CCASEI_RS04190, CCASEI_RS07320, CCASEI_RS02110, CCASEI_RS02115, CCASEI_RS09505, CCASEI_RS06095, CCASEI_RS03805, CCASEI_RS10970, CCASEI_RS10220, CCASEI_RS00150, CCASEI_RS00155